IMP biosynthesis via salvage pathway in Neoaquamicrobium microcysteis

Class: Purine metabolism. Proteins placed by automatic annotation (unreviewed entries).

Sub-pathway: IMP from hypoxanthine
Step 1 of 1: hypoxanthine phosphoribosyltransferase (EC 2.4.2.8). Genes: hpt (FY036_03740, A0A5D4H7Z0)
  IMP + diphosphate = hypoxanthine + 5-phospho-alpha-D-ribose 1-diphosphate [RHEA:17973]
  GMP + diphosphate = guanine + 5-phospho-alpha-D-ribose 1-diphosphate [RHEA:25424]
